A KEGG organism pathway
Organism: Companilactobacillus ginsenosidimutans (Prokaryotes > Bacteria > Bacilli > Companilactobacillus)
The steps and any description are KEGG's general ones. This genome's genes are matched to them by orthology.

Reactions:
  Acetoacetyl-[acp] <=> (3R)-3-Hydroxybutanoyl-[acyl-carrier protein]. (3R)-3-Hydroxybutanoyl-[acyl-carrier protein] + NADP+ <=> Acetoacetyl-[acp] + NADPH + H+ (R04533, EC 1.1.1.100). Catalysed by 3-oxoacyl-[acyl-carrier protein] reductase: ABM34_06285, ABM34_12080, ABM34_04050.
  3-Oxohexanoyl-[acp] <=> (3R)-3-Hydroxyhexanoyl-[acyl-carrier protein]. (3R)-3-Hydroxyhexanoyl-[acyl-carrier protein] + NADP+ <=> 3-Oxohexanoyl-[acp] + NADPH + H+ (R04953, EC 1.1.1.100). Catalysed by 3-oxoacyl-[acyl-carrier protein] reductase: ABM34_06285, ABM34_12080, ABM34_04050.
  3-Oxooctanoyl-[acp] <=> (3R)-3-Hydroxyoctanoyl-[acyl-carrier protein]. (3R)-3-Hydroxyoctanoyl-[acyl-carrier protein] + NADP+ <=> 3-Oxooctanoyl-[acp] + NADPH + H+ (R04536, EC 1.1.1.100). Catalysed by 3-oxoacyl-[acyl-carrier protein] reductase: ABM34_06285, ABM34_12080, ABM34_04050.
  3-Oxodecanoyl-[acp] <=> (3R)-3-Hydroxydecanoyl-[acyl-carrier protein]. (3R)-3-Hydroxydecanoyl-[acyl-carrier protein] + NADP+ <=> 3-Oxodecanoyl-[acp] + NADPH (R04534, EC 1.1.1.100). Catalysed by 3-oxoacyl-[acyl-carrier protein] reductase: ABM34_06285, ABM34_12080, ABM34_04050.
  3-Oxododecanoyl-[acp] <=> (3R)-3-Hydroxydodecanoyl-[acyl-carrier protein]. (3R)-3-Hydroxydodecanoyl-[acyl-carrier protein] + NADP+ <=> 3-Oxododecanoyl-[acp] + NADPH + H+ (R04964, EC 1.1.1.100). Catalysed by 3-oxoacyl-[acyl-carrier protein] reductase: ABM34_06285, ABM34_12080, ABM34_04050.
  3-Oxotetradecanoyl-[acp] <=> (3R)-3-Hydroxytetradecanoyl-[acyl-carrier protein]. (3R)-3-Hydroxytetradecanoyl-[acyl-carrier protein] + NADP+ <=> 3-Oxotetradecanoyl-[acp] + NADPH + H+ (R04566, EC 1.1.1.100). Catalysed by 3-oxoacyl-[acyl-carrier protein] reductase: ABM34_06285, ABM34_12080, ABM34_04050.
  3-Oxohexadecanoyl-[acp] <=> (3R)-3-Hydroxypalmitoyl-[acyl-carrier protein]. (3R)-3-Hydroxypalmitoyl-[acyl-carrier protein] + NADP+ <=> 3-Oxohexadecanoyl-[acp] + NADPH + H+ (R04543, EC 1.1.1.100). Catalysed by 3-oxoacyl-[acyl-carrier protein] reductase: ABM34_06285, ABM34_12080, ABM34_04050.
  Acetyl-CoA <=> Malonyl-CoA. ATP + Acetyl-CoA + HCO3- <=> ADP + Orthophosphate + Malonyl-CoA (R00742, EC 6.4.1.2). Catalysed by acetyl-CoA carboxylase, biotin carboxylase subunit: ABM34_08075; acetyl-CoA carboxylase biotin carboxyl carrier protein: ABM34_08080.
  3-Oxoacyl-[acyl-carrier protein] <=> (3R)-3-Hydroxyacyl-[acyl-carrier protein]. (3R)-3-Hydroxyacyl-[acyl-carrier protein] + NADP+ <=> 3-Oxoacyl-[acyl-carrier protein] + NADPH + H+ (R02767, EC 1.1.1.100). Catalysed by 3-oxoacyl-[acyl-carrier protein] reductase: ABM34_06285, ABM34_12080, ABM34_04050.
  3-Oxostearoyl-[acp] <=> (3R)-3-Hydroxyoctadecanoyl-[acyl-carrier protein]. 3-Oxostearoyl-[acp] + NADPH + H+ <=> (3R)-3-Hydroxyoctadecanoyl-[acyl-carrier protein] + NADP+ (R07763, EC 1.1.1.100). Catalysed by 3-oxoacyl-[acyl-carrier protein] reductase: ABM34_06285, ABM34_12080, ABM34_04050.

Other genes on the map:
  ABM34_03400: acyl carrier protein [K02078]

Name of this pathway: Fatty acid biosynthesis - Companilactobacillus ginsenosidimutans
KEGG pathway lgn00061
Class: Metabolism > Lipid metabolism
